Pathway: Nonribosomal peptide structures - Sphingomonas lutea
KEGG pathway slut01054
Organism: Sphingomonas lutea (Prokaryotes > Bacteria > Alphaproteobacteria > Sphingomonas)
Projected from a reference pathway through KEGG orthologs, so not all of it need apply to this organism.
Only part of this genome's gene assignments is listed here.
Class: Metabolism > Metabolism of terpenoids and polyketides

Genes
H9L13_09240: amino acid racemase [K01779; EC 5.1.1.13]
